folate polyglutamylation

Organism: Phaseolus vulgaris
Source: CommonbeanCyc enzyme list, placed on PMN pathways by enzyme name (computationally predicted pathway/genome database)

Steps:
1. a tetrahydrofolate + ATP + formate <=> an N10-formyltetrahydrofolate + ADP + phosphate (EC 6.3.4.3; FORMATETHFLIG-RXN)
   enzyme: formate:tetrahydropteroylpolyglutamate ligase, encoded by Phvul.007G006400
2. an N10-formyltetrahydrofolate + L-glutamate + ATP => an N10-formyltetrahydrofolate + ADP + phosphate (EC 6.3.2.17; FORMYLTHFGLUSYNTH-RXN)
   enzyme: 10-formyl-tetrahydrofolylpolyglutamate synthetase, encoded by Phvul.007G249200, Phvul.008G230100
3. L-serine + a tetrahydrofolate <=> glycine + a 5,10-methylenetetrahydrofolate + H2O (EC 2.1.2.1; GLYOHMETRANS-RXN)
   enzyme: 5,10-methylenetetrahydrofolate:glycine hydroxymethyltransferase, encoded by Phvul.003G286600, Phvul.006G168300, Phvul.003G051100, Phvul.008G184200, Phvul.002G313300, Phvul.001G266600, Phvul.009G026400, Phvul.006G216000
4. a 5,10-methylenetetrahydrofolate + L-glutamate + ATP => a 5,10-methylenetetrahydrofolate + ADP + phosphate (EC 6.3.2.17; RXN0-2921)
   no enzyme is linked to this step in the database
5. a tetrahydrofolate + L-glutamate + ATP => a tetrahydrofolate + ADP + phosphate (EC 6.3.2.17; FOLYLPOLYGLUTAMATESYNTH-RXN)
   enzyme: folylpoly-alpha-glutamate synthetase, encoded by Phvul.007G249200, Phvul.008G230100

Genes (11): Phvul.007G006400, Phvul.007G249200, Phvul.008G230100, Phvul.003G286600, Phvul.006G168300, Phvul.003G051100, Phvul.008G184200, Phvul.002G313300, Phvul.001G266600, Phvul.009G026400, Phvul.006G216000

Identifier: PWY-2161
Pathway class: Folate Biosynthesis
Evidence in the reference record: experimental

Summary (from the reference record of this pathway):
General background: Folates act as carriers of one-carbon units in bacterial, mammalian and plant tissues and have been found central to the biosynthesis of various elemental compounds, including glycine, methionine, formylmethionine, thymidylate, pantothenate and purine nucleotides [PMID 11337394]. Polyglutamylation of folates up to seven glutamates appears to be crucial since the turnover rate of those compounds is markedly increased [PMID 9190084] and meets the high demands for folates as observed in plants [PMID 11960743]. The turnover of polyglutamylated folates is realized in various pathways (see folate polyglutamylation II) ensuring the recycling and interconversion of those at high costs produced metabolites. The broad variety of folates biosynthesized in tetrahydrofolate biosynthesis II or folate transformations II form the substrates for the polyglutamylation (this pathway) and the pathway transforming the various folate species (see folate transformations I). About the pathway: Polyglutamylation probably takes place after the reduction step of dihydrofoalate to tetrahydrofolate inclusive the subsequent conversion of related derivatives. The addition of glutamate residues to folate occurs via γ-carboxy-links that represent a specific bond which cannot be cleaved by peptidases or proteases specific for α-carboxyl-linked peptide bonds and require the catalytic specificity of gamma-glutamyl hydrolase. The serine hydroxymethyltransferase converts 5,10-methylene-THF to tetrahydrofolate and possesses also a second catalytic activity converting 5,10-methenyl-tetrahydrofolate to 5-formyl-tetrahydrofolate in the presence of glycine [PMID 2201683] [PMID 1536856]. In the next reaction(s) folylpolyglutamate synthase catalyzes the stepwise formation of polyglutamates from various folates [PMID 11752472] which range from terahydrofolate polyglutamates over N10formyl-tetrahydrofolates to 5,10-methylene-tetrahydrofolates. The intermediary step of the reversible formation of N10formyl-tetrahydrofolate from tetrahydrofolate is carried out by formate-tetrahydrofolate ligase (syn. 10-formyl-THF synthetase) which has been demonstrated to possess a monofunctional activity in plants in contrast to the trifunctional complex in other eucaryotes [PMID 1644815] [PMID 12668769].
